Oryzalide A biosynthesis

Organism: Eragrostis curvula
Source: Plant Reactome R-ECU-9610720; GO: diterpene phytoalexin biosynthetic process (GO:0051502)

Inferred computationally, by protein orthology, from the curated rice pathway; names of forms and residue numbers follow that pathway's proteins.

Parent pathway: Secondary metabolism

Steps:

Step 1: ent-2alpha-hydroxyisokaurene biosynthesis
Equation: NADPH + O2 + ent-isokaurene -> H2O + NADP+ + ent-2α-hydroxyisokaurene
Takes place in: plastid stroma
Catalysed by: Homologues of ent-isokaurene C2-hydroxylase [plastid membrane], ent-isokaurene C2-hydroxylase activity (EC 1.14.14.76)
Where:
  ent-2α-hydroxyisokaurene = 2beta-hydroxy-ent-isokaurene
  Homologues of ent-isokaurene C2-hydroxylase = any of EJB05_22209, EJB05_22207, EJB05_22206

Genes (3): EJB05_22206, EJB05_22207, EJB05_22209